Organism: Tenacibaculum holothuriorum. Proteins placed by automatic annotation (unreviewed entries).

Sub-pathway: glutaryl-CoA from L-lysine
Step 6 of 6: dihydrolipoyllysine-residue succinyltransferase (EC 2.3.1.61). Genes: WH52_03175 (A0A1Y2PDY5)
  N(6)-[(R)-dihydrolipoyl]-L-lysyl-[protein] + succinyl-CoA = N(6)-[(R)-S(8)-succinyldihydrolipoyl]-L-lysyl-[protein] + CoA [RHEA:15213]

Pathway: L-lysine degradation via saccharopine pathway (amino-acid degradation) in Tenacibaculum holothuriorum.
